Pathway: Acarbose and validamycin biosynthesis - Neisseria lisongii
KEGG pathway nls00525
Organism: Neisseria lisongii (Prokaryotes > Bacteria > Betaproteobacteria > Neisseria)
The steps and any description are KEGG's general ones. This genome's genes are matched to them by orthology.
Class: Metabolism > Biosynthesis of other secondary metabolites

Reactions:
* D-Glucose 1-phosphate => dTDP-glucose. dTTP + D-Glucose 1-phosphate <=> Diphosphate + dTDP-glucose (R02328, EC 2.7.7.24). Catalysed by glucose-1-phosphate thymidylyltransferase: rfbA (PJU73_09305).
* dTDP-glucose => dTDP-4-oxo-6-deoxy-D-glucose. dTDP-glucose <=> dTDP-4-oxo-6-deoxy-D-glucose + H2O (R06513, EC 4.2.1.46). Catalysed by dTDP-glucose 4,6-dehydratase: rfbB (PJU73_09310).
